Organism: Brassica rapa
Source: PlantRegMap
Method: promoter motif matches that lie in conserved elements or pass the FunTFBS conservation filter

Targets with a functional binding site (FunTFBS) (20):
LOC103854283, LOC103869178, LOC103828864, LOC103841506, LOC103858911, LOC103848954, LOC103871617, LOC103861168, LOC103848250, LOC103857668, LOC103871249, LOC103836056, LOC103843434, LOC103843432, LOC103855105, LOC103868691, LOC103857669, LOC103841875, LOC103841877, LOC103827593

Targets with a motif in a conserved element (137):
LOC103872049 LOC103866873 LOC103861464 LOC103839474 LOC103860576 LOC103847475 LOC103828712 LOC103836053 LOC103856639 LOC103833939 LOC103835297 LOC103860577 LOC103830864 LOC103835817 LOC103828157 LOC103851191 LOC103869243 LOC103852238 LOC103867413 LOC103830752 TRNAA-AGC LOC103850057 LOC103864154 LOC103866462 LOC103874652
LOC103831157 LOC103856638 LOC103837331 LOC103864108 LOC103845606 LOC103852453 LOC103849859 LOC103839021 LOC103865084 LOC103829237 LOC103871817 LOC103851876 LOC103857174 LOC103872589 LOC103843850 LOC103837695 LOC103834546 LOC103875108 LOC103836976 LOC103868746 LOC103872804 LOC103866602 LOC103847182 LOC103852976 LOC103862998
LOC103872806 LOC103870641 LOC103852863 LOC103870545 LOC103867989 LOC103859545 LOC103836076 LOC103846502 TRNAF-GAA LOC103829950 LOC103839303 TRNAM-CAU LOC103871368 LOC103865508 LOC103848740 LOC103855704 LOC103859120 LOC103863272 LOC103866420 LOC103848761 LOC103851055 LOC103871031 LOC103863954 LOC103852179 LOC103859520
LOC103828703 LOC103870880 LOC103833366 LOC103861507 LOC103865257 LOC103849432 LOC103868088 LOC103859295 LOC103855303 LOC103831728 LOC103861685 LOC103857098 LOC103864153 LOC103831977 LOC103864312 LOC103867931 LOC103837000 LOC103869642 LOC103836001 LOC103871970 LOC103861000 LOC103868569 LOC103843168 LOC103857302 LOC103860741
LOC103830862 LOC103835231 LOC103871434 LOC103856394 LOC103856082 LOC103860382 LOC103867540 LOC103835429 LOC103830575 LOC103865724 LOC103849579 LOC103831819 LOC103834200 LOC103862498 LOC103827598 LOC103869205 LOC103861001 LOC103841595 LOC103837562 LOC103833992 LOC103855744 TRNAS-UGA LOC103858782 LOC103843236 LOC103845181
LOC103846610 LOC103856668 LOC103872881 LOC103866375 LOC103874213 LOC103874924 LOC103830043 LOC103845719 LOC103858354 LOC103871097 LOC103865531 LOC103867672

Regulon: LOC103871946 targets
Product: AP2/ERF and B3 domain-containing transcription factor RAV1
